Fatty Acid Metabolism in Chondromyces apiculatus DSM 436
Subsystem of EMBL GEMs Chondromyces apiculatus DSM 436, a genome-scale metabolic model of Chondromyces apiculatus DSM 436. It holds 4 reactions and 1 gene.
The model file names no subsystems; reactions are grouped by the subsystem or pathway that their identifiers have in BiGG, VMH, KEGG or MetaCyc, so a group may be only a fragment of its pathway.

1. Palmitoyl CoA desaturase  n C160CoA   n C161CoA (DESAT16), EC 1.14.19.1
   H+ + Nicotinamide adenine dinucleotide phosphate - reduced + O2 + Palmitoyl-CoA (n-C16:0CoA) -> 2 H2O + Hexadecenoyl-CoA (n-C16:1CoA) + Nicotinamide adenine dinucleotide phosphate  (cytosol)
   Genes: WP_044235009.1

2. PLIPA1E160, EC 3.1.1.32
   H2O + Phosphatidylethanolamine (dihexadecanoyl, n-C16:0) -> 2-Acyl-sn-glycero-3-phosphoethanolamine (n-C16:0) + H+ + Hexadecanoate (n-C16:0)  (cytosol)

3. PLIPA1E180, EC 3.1.1.32
   H2O + Phosphatidylethanolamine (dioctadecanoyl, n-C18:0) -> 2-Acyl-sn-glycero-3-phosphoethanolamine (n-C18:0) + H+ + Octadecanoate (n-C18:0)  (cytosol)

4. FAS200
   3 H+ + Malonyl-CoA + 2 Nicotinamide adenine dinucleotide phosphate - reduced + Octadecanoate (n-C18:0) -> CO2 + Coenzyme A + H2O + 2 Nicotinamide adenine dinucleotide phosphate + Arachidic acid  (cytosol)